Selenocysteinyl-tRNA(Sec) biosynthesis in Fistulifera solaris

Class: Aminoacyl-tRNA biosynthesis. Proteins placed by automatic annotation (unreviewed entries).

Sub-pathway: selenocysteinyl-tRNA(Sec) from L-seryl-tRNA(Sec) (archaeal/eukaryal route)
Step 2 of 2: O-phospho-L-seryl-tRNA(Sec):L-selenocysteinyl-tRNA synthase (EC 2.9.1.2). Genes: FisN_16Lh099 (A0A1Z5KK06), FisN_16Hh099 (A0A1Z5KT00)
  O-phospho-L-seryl-tRNA(Sec) + selenophosphate + H2O = L-selenocysteinyl-tRNA(Sec) + 2 phosphate [RHEA:25041]
